# Chloroalkane and chloroalkene degradation - Nocardioides aromaticivorans
KEGG pathway naro00625
Organism: Nocardioides aromaticivorans (Prokaryotes > Bacteria > Actinomycetota > Nocardioides)
The steps and any description are KEGG's general ones. This genome's genes are matched to them by orthology.
Class: Metabolism > Xenobiotics biodegradation and metabolism

## Reactions
- Formaldehyde => Formate. 2 Formaldehyde + H2O <=> Formate + Methanol (R00614, EC 1.2.98.1). Catalysed by formaldehyde dismutase / methanol dehydrogenase: mdo (CFH99_06345).
- Chloroacetaldehyde => Chloroacetic acid. Chloroacetaldehyde + NAD+ + H2O <=> Chloroacetic acid + NADH + H+ (R05286, EC 1.2.1.3). Catalysed by aldehyde dehydrogenase (NAD+): CFH99_01505, CFH99_04160, CFH99_18795, CFH99_19310, CFH99_24625.
- Chloroacetic acid => Glycolate. Chloroacetic acid + H2O <=> Glycolate + Hydrochloric acid (R05287, EC 3.8.1.3). Catalysed by haloacetate dehalogenase: CFH99_14735.
- trans-3-Chloro-2-propene-1-ol => trans-3-Chloroallyl aldehyde. trans-3-Chloro-2-propene-1-ol + NAD+ <=> trans-3-Chloroallyl aldehyde + NADH + H+ (R05233, EC 1.1.1.1). Catalysed by S-(hydroxymethyl)glutathione dehydrogenase / alcohol dehydrogenase: CFH99_04465, CFH99_04640, CFH99_22470; alcohol dehydrogenase, propanol-preferring: CFH99_02105, CFH99_02150, CFH99_15215.
- trans-3-Chloroallyl aldehyde => trans-3-Chloroacrylic acid. trans-3-Chloroallyl aldehyde + H2O <=> trans-3-Chloroacrylic acid + 2 H+ (R05237, EC 1.2.1.3). Catalysed by aldehyde dehydrogenase (NAD+): CFH99_01505, CFH99_04160, CFH99_18795, CFH99_19310, CFH99_24625.
- cis-3-Chloro-2-propene-1-ol => cis-3-Chloroallyl aldehyde. cis-3-Chloro-2-propene-1-ol + NAD+ <=> cis-3-Chloroallyl aldehyde + NADH + H+ (R05234, EC 1.1.1.1). Catalysed by S-(hydroxymethyl)glutathione dehydrogenase / alcohol dehydrogenase: CFH99_04465, CFH99_04640, CFH99_22470; alcohol dehydrogenase, propanol-preferring: CFH99_02105, CFH99_02150, CFH99_15215.
- cis-3-Chloroallyl aldehyde => cis-3-Chloroacrylic acid. cis-3-Chloroallyl aldehyde + H2O <=> cis-3-Chloroacrylic acid + 2 H+ (R05238, EC 1.2.1.3). Catalysed by aldehyde dehydrogenase (NAD+): CFH99_01505, CFH99_04160, CFH99_18795, CFH99_19310, CFH99_24625.
